Organism: Magnolia biondii
Source: MapMan bin assignment (PLAZA 5.0)

Genes assigned to this bin (2):
- MBI16_g11661_MAGBIO
- MBI19_g19066_MAGBIO

MapMan bin: Protein modification > targeting peptide maturation > mitochondrion > MPP mitochondrial signal peptidase heterodimer > subunit beta
Identifier: 18.11.2.2.2
Parent bin: Protein modification > targeting peptide maturation > mitochondrion > MPP mitochondrial signal peptidase heterodimer
